Protein biosynthesis > ribosome biogenesis > small ribosomal subunit (SSU) > SSU processome > pre-40S ribosomal subunit nuclear assembly > assembly factor (ENP1)
Eragrostis curvula, MapMan bin assignment (PLAZA 5.0)

Identifier: 17.1.3.2.1.5
Parent bin: Protein biosynthesis > ribosome biogenesis > small ribosomal subunit (SSU) > SSU processome > pre-40S ribosomal subunit nuclear assembly

Genes assigned to this bin (1):
- EJB05_40198
